A KEGG organism pathway
Organism: Paenibacillus albicereus (Prokaryotes > Bacteria > Bacilli > Paenibacillus)
Genes are placed on KEGG's reference pathway by orthology. The organism may not use every step.

Reaction sequence 1 (genes listed for only part of it):
1. Chorismate => 3-[(1-Carboxyvinyl)oxy]benzoate. Chorismate <=> 3-[(1-Carboxyvinyl)oxy]benzoate + H2O (R10666, EC 4.2.1.151). Catalysed by chorismate dehydratase: HGI30_10120.
2. 3-[(1-Carboxyvinyl)oxy]benzoate => 6-Amino-6-deoxyfutalosine. S-Adenosyl-L-methionine + 3-[(1-Carboxyvinyl)oxy]benzoate + H2O <=> 6-Amino-6-deoxyfutalosine + L-Methionine + HCO3- (R10667, EC 2.5.1.120). Catalysed by aminodeoxyfutalosine synthase: mqnE (HGI30_18060).
3. 6-Amino-6-deoxyfutalosine => Futalosine. Reaction R10695. No gene is listed for this step.
4. Futalosine => Dehypoxanthine futalosine. Futalosine + H2O <=> Dehypoxanthine futalosine + Hypoxanthine (R08587, EC 3.2.2.26). Catalysed by futalosine hydrolase: HGI30_02290.
5. Dehypoxanthine futalosine => Cyclic dehypoxanthine futalosine. Dehypoxanthine futalosine + S-Adenosyl-L-methionine <=> Cyclic dehypoxanthine futalosine + 5'-Deoxyadenosine + L-Methionine (R08588, EC 1.21.98.1). Catalysed by cyclic dehypoxanthinyl futalosine synthase: mqnC (HGI30_17630).
6. Cyclic dehypoxanthine futalosine => 1,4-Dihydroxy-6-naphthoate. Cyclic dehypoxanthine futalosine <=> 1,4-Dihydroxy-6-naphthoate + Glycerone (R08589, EC 4.1.99.29). Catalysed by 5,8-dihydroxy-2-naphthoate synthase: HGI30_02285.

Further reactions:
- 4-Hydroxybenzoate + all-trans-Polyprenyl diphosphate => 4-Hydroxy-3-polyprenylbenzoate. all-trans-Polyprenyl diphosphate + 4-Hydroxybenzoate <=> 4-Hydroxy-3-polyprenylbenzoate + Diphosphate (R05000, EC 2.5.1.39). Catalysed by 4-hydroxybenzoate polyprenyltransferase: HGI30_10110.
- 2-Methoxy-6-all-trans-polyprenyl-1,4-benzoquinol => 5-Methoxy-2-methyl-3-(all-trans-polyprenyl)benzene-1,4-diol. S-Adenosyl-L-methionine + 2-Methoxy-6-all-trans-polyprenyl-1,4-benzoquinol <=> S-Adenosyl-L-homocysteine + 5-Methoxy-2-methyl-3-(all-trans-polyprenyl)benzene-1,4-diol (R09737, EC 2.1.1.201). Catalysed by demethylmenaquinone methyltransferase / 2-methoxy-6-polyprenyl-1,4-benzoquinol methylase: HGI30_10105.
- Demethylmenaquinol => Menaquinol. Demethylmenaquinol + S-Adenosyl-L-methionine <=> Menaquinol + S-Adenosyl-L-homocysteine (R09736, EC 2.1.1.163). Catalysed by demethylmenaquinone methyltransferase / 2-methoxy-6-polyprenyl-1,4-benzoquinol methylase: HGI30_10105.
- 4-Hydroxy-3-polyprenylbenzoate => 2-Polyprenylphenol. 2-Polyprenylphenol + CO2 <=> 4-Hydroxy-3-polyprenylbenzoate (R04985, EC 4.1.1.98). Catalysed by flavin prenyltransferase: HGI30_10115.
- Phylloquinone => Phylloquinol. Phylloquinone + NADH + H+ <=> Phylloquinol + NAD+ (R03816, EC 1.6.5.2). Catalysed by NAD(P)H dehydrogenase (quinone): HGI30_03390.
- Menaquinone => Menaquinol. Menaquinone + H+ + NADH <=> Menaquinol + NAD+ (R02964, EC 1.6.5.2). Catalysed by NAD(P)H dehydrogenase (quinone): HGI30_03390.
- 2-Polyprenyl-6-methoxy-1,4-benzoquinone + S-Adenosyl-L-methionine <=> 2-Polyprenyl-3-methyl-6-methoxy-1,4-benzoquinone + S-Adenosyl-L-homocysteine (R08774). Catalysed by demethylmenaquinone methyltransferase / 2-methoxy-6-polyprenyl-1,4-benzoquinol methylase: HGI30_10105.

The pathway described above: Ubiquinone and other terpenoid-quinone biosynthesis - Paenibacillus albicereus
KEGG pathway palr00130
Class: Metabolism > Metabolism of cofactors and vitamins

Ubiquinone (UQ), also called coenzyme Q, and plastoquinone (PQ) are electron carriers in oxidative phosphorylation and photosynthesis, respectively. The quinoid nucleus of ubiquinone is derived from the shikimate pathway; 4-hydroxybenzoate is directly formed from chorismate in bacteria, while it can be formed from either chorismate or tyrosine in yeast. The following biosynthesis of terpenoid moiety involves reactions of prenylation, decarboxylation, and three hydroxylations alternating with three methylations. The order of these reactions are somewhat different between bacteria and yeast. Phylloquinone (vitamin K1), menaquinone (vitamin K2), and tocopherol (vitamin E) are fat-soluble vitamins. Phylloquinone is a compound present in all photosynthetic plants serving as a cofactor for photosystem I-mediated electron transport. Menaquinone is an obligatory component of the electron-transfer pathway in bacteria.
